GMP biosynthesis in Aeromicrobium phragmitis

Class: Purine metabolism. Proteins placed by automatic annotation (unreviewed entries).

Sub-pathway: GMP from XMP (L-Gln route)
Step 1 of 1: GMP synthase (glutamine-hydrolyzing) (EC 6.3.5.2). Genes: guaA (D9V41_15380, A0A3L8PHB1)
  XMP + L-glutamine + ATP + H2O = GMP + L-glutamate + AMP + diphosphate + 2 H(+) [RHEA:11680]
